A6IYM3
Organism: Rattus norvegicus (translated from human by orthology)
Identifier: A6IYM3

Regulation collected from pathway and interaction resources:
1. Foxp3 regulates transcription of A6IYM3 [HTRIdb; PMID 20554955]
2. Binding partners, no direction known: Atxn3 [HPRD, IntAct, Lit-BM-17, SPIKE; PMID 16713569, 32814053, 17145710]; Bcas3 [HINT, IntAct; PMID 33961781, 31515488]; Tollip [HuRI, IntAct; PMID 32296183]